MapMan bin: Protein translocation > chloroplast > inner envelope TIC translocation system
Species: Salvia bowleyana
Database: MapMan bin assignment (PLAZA 5.0)
Identifier: 23.1.3
Parent bin: Protein translocation > chloroplast
Child terms with annotated genes: Protein translocation > chloroplast > inner envelope TIC translocation system > TIC-20 complex (1); Protein translocation > chloroplast > inner envelope TIC translocation system > AAA-ATPase motor complex (10); Protein translocation > chloroplast > inner envelope TIC translocation system > redox regulon complex (3); Protein translocation > chloroplast > inner envelope TIC translocation system > regulatory factor (Tic22) (3); Protein translocation > chloroplast > inner envelope TIC translocation system > TOC-TIC interconnecting protein (Tic236) (1)

Protein translocation > chloroplast > inner envelope TIC translocation system > TIC-20 complex (1):
- SalBow5G0072

Protein translocation > chloroplast > inner envelope TIC translocation system > AAA-ATPase motor complex (10):
SalBow1G0891, SalBow1G1531, SalBow1G1633, SalBow1G2382, SalBow1G2507, SalBow1G3207, SalBow1G3253, SalBow1G5893, SalBow2G0704, SalBow7G2087

Protein translocation > chloroplast > inner envelope TIC translocation system > redox regulon complex (3):
SalBow1G7919 SalBow4G1746 SalBow6G0785

Protein translocation > chloroplast > inner envelope TIC translocation system > regulatory factor (Tic22) (3):
SalBow2G0061, SalBow2G2169, SalBow7G0706

Protein translocation > chloroplast > inner envelope TIC translocation system > TOC-TIC interconnecting protein (Tic236) (1):
SalBow4G0560
